Tetrahydrofolate interconversion in Shuttleworthella satelles DSM 14600

Class: One-carbon metabolism. Proteins placed by automatic annotation (unreviewed entries).

Member: glycine hydroxymethyltransferase (EC 2.1.2.1). Genes: glyA (GCWU000342_00720, C4G9R6)
  (6R)-5,10-methylene-5,6,7,8-tetrahydrofolate + glycine + H2O = (6S)-5,6,7,8-tetrahydrofolate + L-serine [RHEA:15481]
Member: formate--tetrahydrofolate ligase (EC 6.3.4.3). Genes: fhs (GCWU000342_01134, C4GB33)
  (6S)-5,6,7,8-tetrahydrofolate + formate + ATP = (6R)-10-formyltetrahydrofolate + ADP + phosphate [RHEA:20221]
Member: methenyltetrahydrofolate cyclohydrolase (EC 3.5.4.9); methylenetetrahydrofolate dehydrogenase (NADP(+)) (EC 1.5.1.5). Genes: folD (GCWU000342_01135, C4GB34)
  (6R)-5,10-methenyltetrahydrofolate + H2O = (6R)-10-formyltetrahydrofolate + H(+) [RHEA:23700]
  (6R)-5,10-methylene-5,6,7,8-tetrahydrofolate + NADP(+) = (6R)-5,10-methenyltetrahydrofolate + NADPH [RHEA:22812]
Other members. Genes: GCWU000342_02060 (C4GEB4)
